A KEGG organism pathway
Organism: Curtobacterium flaccumfaciens pv. flaccumfaciens P990 (Prokaryotes > Bacteria > Actinomycetota > Curtobacterium)
Projected from a reference pathway through KEGG orthologs, so not all of it need apply to this organism.

## Interactions and regulation (reference wiring, genes placed by orthology)
Orthophosphate is linked to the complex of GBG65_03685 [pstB]/GBG65_04720 [pstB] + pstA + pstC + pstS (relation type not given).
Spermidine/Putrescine is linked to the complex of GBG65_06980 [potA] + GBG65_06990 [potB] + GBG65_06995 [potC] + GBG65_06985 [potD] (relation type not given).
Molybdate is linked to the complex of GBG65_02995 [modC] + modB + modA (relation type not given).
Maltose/Maltodextrin is linked to ugpC (relation type not given).
Betaine/Choline/L-Proline is linked to the complex of GBG65_06200 [opuA]/GBG65_17465 [opuA] + GBG65_06195 [opuBD] group (GBG65_06195 [opuBD], GBG65_06205 [opuBD], GBG65_17455 [opuBD], GBG65_17460 [opuBD]) + GBG65_06190 [opuC]/GBG65_17450 [opuC] (relation type not given).
Galactose oligosaccharide/Cyclomaltodextrin/Maltodextrin is linked to ugpC (relation type not given).
L-Valine/L-Leucine/L-Isoleucine is linked to the complex of GBG65_05195 [livF] + GBG65_05200 [livG] + GBG65_05205 [livM] + GBG65_05210 [livH] + GBG65_05235 [livK] (relation type not given).
Melibiose/Raffinose/Isomaltotriose is linked to the complex of ugpC + GBG65_02140 [msmG] group (GBG65_02140 [msmG], GBG65_02320 [msmG], GBG65_10830 [msmG], GBG65_13390 [msmG]) + GBG65_02135 [msmF] group (GBG65_02135 [msmF], GBG65_02315 [msmF], GBG65_10825 [msmF], GBG65_13385 [msmF]) + GBG65_02130 [msmE] group (GBG65_02130 [msmE], GBG65_02310 [msmE], GBG65_10820 [msmE], GBG65_13380 [msmE]) (relation type not given).
Mannitol/D-Sorbitol is linked to ugpC (relation type not given).
D-Methionine is linked to the complex of GBG65_01660 [metN] + GBG65_01665 [metI] + GBG65_01655 [metQ] (relation type not given).
Sucrose/Maltose/alpha,alpha-Trehalose is linked to ugpC (relation type not given).
Oligopeptide is linked to the complex of GBG65_11450 [oppF] + GBG65_11445 [oppC] + GBG65_11440 [oppB]/GBG65_12280 [oppB] + GBG65_11435 [oppA]/GBG65_12270 [oppA] (relation type not given).
alpha,alpha-Trehalose/Maltose is linked to the complex of GBG65_10800 [thuG]/GBG65_20430 [thuG] + GBG65_10795 [thuF]/GBG65_13725 [thuF] + GBG65_10785 [thuE]/GBG65_13720 [thuE] (relation type not given).
Glutathione is linked to the complex of GBG65_11460 [gsiA] + GBG65_11465 [gsiD] + GBG65_11470 [gsiC] + GBG65_11480 [gsiB] (relation type not given).
Cellobiose is linked to ugpC (relation type not given).
Chitobiose is linked to the complex of GBG65_12345 [chiG] + GBG65_12340 [chiF] + GBG65_12335 [chiE] (relation type not given).
alpha-1,5-L-Arabinobiose/alpha-1,5-L-Arabinotriose/alpha-1,5-L-Arabinotetraose is linked to the complex of ugpC + GBG65_03815 [araQ] + GBG65_03820 [araP] (relation type not given).
Chitobiose is linked to the complex of GBG65_09525 [dasC] + GBG65_09520 [dasB] + GBG65_09515 [dasA] + ugpC (relation type not given).
Coelichelin/Fe-enterobactin is linked to the complex of GBG65_02590 [desE]/GBG65_10030 [fagD] + GBG65_02575 [fepD]/GBG65_17730 [fepD] + GBG65_14375 [fepC] + GBG65_02580 [fepG]/GBG65_17725 [fepG] (relation type not given).
D-Glucose/D-Mannose is linked to ugpC (relation type not given).
Adenosine/Inosine/Uridine is linked to the complex of GBG65_00645 [bmpA] + GBG65_00630 [nupC] + GBG65_00640 [nupA] + GBG65_00635 [nupB] (relation type not given).
D-Xylose is linked to the complex of GBG65_13210 [xylG] + GBG65_13205 [xylH] + GBG65_13215 [xylF] (relation type not given).
Biotin is linked to GBG65_07850 [bioY]/GBG65_15200 [bioY] (relation type not given).
Biotin is linked to GBG65_07850 [bioY]/GBG65_15200 [bioY] (relation type not given).
sn-Glycerol 3-phosphate is linked to the complex of GBG65_16960 [ugpE] + GBG65_16955 [ugpA] + GBG65_16965 [ugpB] (relation type not given).

## Genes
modA (GBG65_03005): molybdate ABC transporter substrate-binding protein [K02020]
modB (GBG65_03000): molybdate ABC transporter permease subunit [K02018]
GBG65_02995: ABC transporter ATP-binding protein [K02017; EC 7.3.2.5]
GBG65_06985: spermidine/putrescine ABC transporter substrate-binding protein [K11069]
GBG65_06995: ABC transporter permease [K11070]
GBG65_06990: ABC transporter permease [K11071]
GBG65_06980: ABC transporter ATP-binding protein [K11072; EC 7.6.2.11]
GBG65_06190: glycine betaine ABC transporter substrate-binding protein [K05845]
GBG65_17450: ABC transporter substrate-binding protein [K05845]
GBG65_06195: ABC transporter permease [K05846]
GBG65_06205: ABC transporter permease [K05846]
GBG65_17455: ABC transporter permease [K05846]
GBG65_17460: ABC transporter permease subunit [K05846]
GBG65_06200: ATP-binding cassette domain-containing protein [K05847; EC 7.6.2.9]
GBG65_17465: ATP-binding cassette domain-containing protein [K05847; EC 7.6.2.9]
ugpC (GBG65_04565): sn-glycerol-3-phosphate ABC transporter ATP-binding protein UgpC [K10112; EC 7.5.2.-]
GBG65_02130: carbohydrate ABC transporter substrate-binding protein [K10117]
GBG65_02310: extracellular solute-binding protein [K10117]
GBG65_10820: extracellular solute-binding protein [K10117]
GBG65_13380: extracellular solute-binding protein [K10117]
GBG65_02135: sugar ABC transporter permease [K10118]
GBG65_02315: sugar ABC transporter permease [K10118]
GBG65_10825: sugar ABC transporter permease [K10118]
GBG65_13385: sugar ABC transporter permease [K10118]
GBG65_02140: carbohydrate ABC transporter permease [K10119]
GBG65_02320: carbohydrate ABC transporter permease [K10119]
GBG65_10830: carbohydrate ABC transporter permease [K10119]
GBG65_13390: carbohydrate ABC transporter permease [K10119]
GBG65_10785: ABC transporter substrate-binding protein [K10236]
GBG65_13720: ABC transporter substrate-binding protein [K10236]
GBG65_10795: sugar ABC transporter permease [K10237]
GBG65_13725: sugar ABC transporter permease [K10237]
GBG65_10800: carbohydrate ABC transporter permease [K10238]
GBG65_20430: carbohydrate ABC transporter permease [K10238]
GBG65_09515: sugar ABC transporter substrate-binding protein [K17329]
GBG65_09520: sugar ABC transporter permease [K17330]
GBG65_09525: carbohydrate ABC transporter permease [K17331]
GBG65_12335: sugar ABC transporter substrate-binding protein [K17244]
GBG65_12340: sugar ABC transporter permease [K17245]
GBG65_12345: carbohydrate ABC transporter permease [K17246]
GBG65_03820: sugar ABC transporter permease [K17235]
GBG65_03815: carbohydrate ABC transporter permease [K17236]
GBG65_02475: sugar ABC transporter substrate-binding protein [K10546]
GBG65_09130: sugar ABC transporter substrate-binding protein [K10546]
GBG65_02485: sugar ABC transporter permease [K10547]
GBG65_09135: sugar ABC transporter permease [K10547]
GBG65_02480: sugar ABC transporter ATP-binding protein [K10548; EC 7.5.2.-]
GBG65_09140: ATP-binding cassette domain-containing protein [K10548; EC 7.5.2.-]
GBG65_00645: BMP family ABC transporter substrate-binding protein [K07335]
GBG65_00635: ABC transporter permease [K23535]
GBG65_00630: ABC transporter permease [K23536]
GBG65_00640: ABC transporter ATP-binding protein [K23537]
GBG65_13215: sugar ABC transporter substrate-binding protein [K10543]
GBG65_13205: sugar ABC transporter permease [K10544]
GBG65_13210: sugar ABC transporter ATP-binding protein [K10545; EC 7.5.2.10]
GBG65_16965: ABC transporter substrate-binding protein [K05813]
GBG65_16955: sugar ABC transporter permease [K05814]
GBG65_16960: carbohydrate ABC transporter permease [K05815]
pstS (GBG65_03725): phosphate ABC transporter substrate-binding protein PstS [K02040]
pstS (GBG65_04705): phosphate ABC transporter substrate-binding protein PstS [K02040]
pstC (GBG65_03735): phosphate ABC transporter permease subunit PstC [K02037]
pstC (GBG65_04710): phosphate ABC transporter permease subunit PstC [K02037]
pstA (GBG65_03730): phosphate ABC transporter permease PstA [K02038]
pstA (GBG65_04715): phosphate ABC transporter permease PstA [K02038]
GBG65_03685: phosphate ABC transporter ATP-binding protein [K02036; EC 7.3.2.1]
GBG65_04720: phosphate ABC transporter ATP-binding protein [K02036; EC 7.3.2.1]
GBG65_05235: ABC transporter substrate-binding protein [K01999]
GBG65_05210: branched-chain amino acid ABC transporter permease [K01997]
GBG65_05205: branched-chain amino acid ABC transporter permease [K01998]
GBG65_05200: ABC transporter ATP-binding protein [K01995]
GBG65_05195: ABC transporter ATP-binding protein [K01996]
GBG65_01655: metal ABC transporter substrate-binding protein [K02073]
GBG65_01665: ABC transporter permease subunit [K02072]
GBG65_01660: methionine ABC transporter ATP-binding protein [K02071]
GBG65_11435: ABC transporter substrate-binding protein [K15580]
GBG65_12270: ABC transporter substrate-binding protein [K15580]
GBG65_11440: ABC transporter permease [K15581]
GBG65_12280: ABC transporter permease [K15581]
GBG65_11445: ABC transporter permease [K15582]
GBG65_11450: ABC transporter ATP-binding protein [K10823]
GBG65_11480: ABC transporter family substrate-binding protein [K13889]
GBG65_11470: ABC transporter permease [K13890]
GBG65_11465: ABC transporter permease [K13891]
GBG65_11460: ABC transporter ATP-binding protein [K13892]
GBG65_02590: ABC transporter substrate-binding protein [K25287]
GBG65_10030: iron-siderophore ABC transporter substrate-binding protein [K25286]
GBG65_02575: iron ABC transporter permease [K23186]
GBG65_17730: iron chelate uptake ABC transporter family permease subunit [K23186]
GBG65_02580: iron ABC transporter permease [K23187]
GBG65_17725: iron chelate uptake ABC transporter family permease subunit [K23187]
GBG65_14375: ABC transporter ATP-binding protein [K23188; EC 7.2.2.17, 7.2.2.-]
GBG65_07850: biotin transporter BioY [K03523]
GBG65_15200: biotin transporter BioY [K03523]
GBG65_14105: ABC transporter permease [K09811]
ftsE (GBG65_14100): cell division ATP-binding protein FtsE [K09812]
cydC (GBG65_17435): thiol reductant ABC exporter subunit CydC [K16012]
cydD (GBG65_20750): thiol reductant ABC exporter subunit CydD [K16013]

The pathway described above: ABC transporters - Curtobacterium flaccumfaciens pv. flaccumfaciens P990
KEGG pathway cqf02010
Class: Environmental Information Processing > Membrane transport

The ATP-binding cassette (ABC) transporters form one of the largest known protein families, and are widespread in bacteria, archaea, and eukaryotes. They couple ATP hydrolysis to active transport of a wide variety of substrates such as ions, sugars, lipids, sterols, peptides, proteins, and drugs. The structure of a prokaryotic ABC transporter usually consists of three components; typically two integral membrane proteins each having six transmembrane segments, two peripheral proteins that bind and hydrolyze ATP, and a periplasmic (or lipoprotein) substrate-binding protein. Many of the genes for the three components form operons as in fact observed in many bacterial and archaeal genomes. On the other hand, in a typical eukaryotic ABC transporter, the membrane spanning protein and the ATP-binding protein are fused, forming a multi-domain protein with the membrane-spanning domain (MSD) and the nucleotide-binding domain (NBD).
